Organism: Chenopodium quinoa
Source: MapMan bin assignment (MapMan store resource 546)

Ribonuclease activities (17):
aur62033083-ra, aur62029637-ra, aur62018086-ra, aur62000430-ra, aur62026198-ra, aur62015876-ra, aur62039632-ra, aur62006776-ra, aur62018085-ra, aur62040011-ra, aur62017940-ra, aur62026199-ra, aur62025919-ra, aur62032008-ra, aur62041598-ra, aur62020347-ra, aur62003631-ra

Mitochondrial mRNA stabilisation (6):
aur62000326-ra, aur62000329-ra, aur62000973-ra, aur62004993-ra, aur62011538-ra, aur62016357-ra

Plastidial mRNA stabilisation (26):
aur62001230-ra, aur62002293-ra, aur62007302-ra, aur62007692-ra, aur62007694-ra, aur62012838-ra, aur62013449-ra, aur62014934-ra, aur62015397-ra, aur62016204-ra, aur62018703-ra, aur62021315-ra, aur62021821-ra, aur62022090-ra, aur62027360-ra, aur62030720-ra, aur62031282-ra, aur62033232-ra, aur62036352-ra, aur62036875-ra, aur62039284-ra, aur62039878-ra, aur62040470-ra, aur62040505-ra, aur62042604-ra,
aur62043173-ra

MapMan bin: RNA processing > organelle machinery > RNA homeostasis
Identifier: 16.6.3
Parent bin: RNA processing > organelle machinery
Child terms with annotated genes: RNA processing > organelle machinery > RNA homeostasis > ribonuclease activities (17); RNA processing > organelle machinery > RNA homeostasis > mitochondrial mRNA stabilisation (6); RNA processing > organelle machinery > RNA homeostasis > plastidial mRNA stabilisation (26)
